One subsystem of Gut microbiome atlas model msp_0434, a genome-scale metabolic model of unclassified Ruminococcus (metagenomic species pangenome msp_0434): 17 reactions.
The model file names no subsystems; reactions are grouped by the subsystem or pathway that their identifiers have in BiGG, VMH, KEGG or MetaCyc, so a group may be only a fragment of its pathway.

1. (R)-Mevalonate:NAD+ oxidoreductase (CoA-acetylating), EC 1.1.1.88
   2 NAD + CoA + Mevalonic acid <-> 2 NADH + 2 H+ + HMG-CoA  (cytosol)

2. ATP:(R)-5-phosphomevalonate phosphotransferase, EC 2.7.4.2
   ATP + 5-phosphomevalonate <-> ADP + 5-diphosphomevalonate  (cytosol)

3. ATP:(R)-5-diphosphomevalonate carboxy-lyase (dehydrating), EC 4.1.1.33
   ATP + 5-diphosphomevalonate -> ADP + Phosphate + CO2 + Isopentenyldiphosphate  (cytosol)

4. Isopentenyl-diphosphate delta3-delta2-isomerase, EC 5.3.3.2
   Isopentenyldiphosphate <-> DMAPP  (cytosol)

5. Dimethylallyl-diphosphate:isopentenyl-diphosphate, EC 2.5.1.1, 2.5.1.10, 2.5.1.29
   Isopentenyldiphosphate + DMAPP -> PPi + Geranyldiphosphate  (cytosol)

6. Geranyl-diphosphate:isopentenyl-diphosphate geranyltrans-transferase, EC 2.5.1.1, 2.5.1.10, 2.5.1.29
   Isopentenyldiphosphate + Geranyldiphosphate -> PPi + Farnesyldiphosphate  (cytosol)

7. trans,trans-Farnesyl-diphosphate:isopentenyl-diphosphate, EC 2.5.1.29
   Isopentenyldiphosphate + Farnesyldiphosphate -> PPi + Geranylgeranyl diphosphate  (cytosol)

8. rxn01487, EC 1.3.1.83
   3 NADPH + 3 H+ + Geranylgeranyl diphosphate -> 3 NADP + Phytyl diphosphate  (cytosol)

9. decaprenyl synthase, EC 2.5.1.91
   7 Isopentenyldiphosphate + Farnesyldiphosphate -> 7 PPi + all trans Decaprenyl diphosphate  (cytosol)

10. di-trans,poly-cis-Decaprenyl-diphosphate:isopentenyl-diphosphate, EC 2.5.1.31
   7 Isopentenyldiphosphate + trans,trans,cis-Geranylgeranyl diphosphate -> 7 PPi + Bactoprenyl diphosphate  (cytosol)

11. CTP: 2-C-Methyl-D-erythritol 4-phosphate cytidylyltransferase, EC 2.7.7.60
   CTP + 2-C-methyl-D-erythritol4-phosphate <-> PPi + 4--cytidine5-diphospho-2-C-methyl-D-erythritol  (cytosol)

12. ATP: 4-(Cytidine 5'-diphospho)-2-C-methyl-D-erythritol, EC 2.7.1.148
   ATP + 4--cytidine5-diphospho-2-C-methyl-D-erythritol <-> ADP + 2-phospho-4--cytidine5-diphospho-2-C-methyl-D-erythritol  (cytosol)

13. 2-Phospho-4-(cytidine 5'-diphospho)-2-C-methyl-D-erythritol, EC 4.6.1.12
   CMP + 2-C-methyl-D-erythritol2-4-cyclodiphosphate -> 2-phospho-4--cytidine5-diphospho-2-C-methyl-D-erythritol  (cytosol)

14. 1-Deoxy-D-xylulose-5-phosphate isomeroreductase, EC 1.1.1.267
   NADP + 2-C-methyl-D-erythritol4-phosphate <-> NADPH + H+ + 1-deoxy-D-xylulose5-phosphate  (cytosol)

15. (E)-4-hydroxy-3-methylbut-2-en-1-yl-diphosphate:oxidized ferredoxinoxidoreductase (hydrating), EC 1.17.7.1
   2-C-methyl-D-erythritol2-4-cyclodiphosphate + 2 Reducedferredoxin <-> H2O + 1-Hydroxy-2-methyl-2-butenyl 4-diphosphate + 2 Oxidizedferredoxin  (cytosol)

16. isopentenyl-diphosphate:NAD(P)+ oxidoreductase, EC 1.17.1.2
   NADPH + H+ + 1-Hydroxy-2-methyl-2-butenyl 4-diphosphate -> H2O + NADP + Isopentenyldiphosphate  (cytosol)

17. 1-hydroxy-2-methyl-2-(E)-butenyl 4-diphosphate reductase (dmpp), EC 1.17.1.2
   NADH + H+ + 1-Hydroxy-2-methyl-2-butenyl 4-diphosphate -> H2O + NAD + DMAPP  (cytosol)

Subsystem: Terpenoid backbone biosynthesis